FMN biosynthesis in Candidatus Ruthia magnifica str. Cm (Calyptogena magnifica)

Class: Cofactor biosynthesis. Proteins placed by automatic annotation (unreviewed entries).

Sub-pathway: FMN from riboflavin (ATP route)
Step 1 of 1: riboflavin kinase (EC 2.7.1.26); FAD synthase (EC 2.7.7.2). Genes: Rmag_0016 (A1AV63)
  riboflavin + ATP = FMN + ADP + H(+) [RHEA:14357]
  FMN + ATP + H(+) = FAD + diphosphate [RHEA:17237]
